Auh
Organism: Mus musculus (translated from human by orthology)
Evidence: text mining, prediction, high-throughput screens or automatic expansion of pathway diagrams; not curated as such by hand
Identifier: A0A0R4J023

Text-mined or predicted regulation:
1. Transcription factors without a cited paper, each regulates transcription of Auh: Cebpa, Ctcf, E2f1, E2f4, Egr1, Esr1, Ets1, Fos, Foxa1, Foxp1, Gata2, Gata3, Hnf4a, Mitf, Runx1, Sox2, Spi1, Stat1, Tfap2c [PAZAR, DoRothEA confidence D]; Ncoa3 [ReMap, DoRothEA confidence D]